Organism: Rattus norvegicus

Inferred computationally, by protein orthology, from the curated human pathway; names of forms and residue numbers follow that pathway's proteins.

Steps, following the curated links (steps without a link are placed after those that make their inputs):

Step 1: Arachidonate is oxidised to 15S-HpETE by ALOX15/15B
Equation: AA + O2 → 15S-HpETE
Takes place in: cytosol
Enzyme or catalyst: ALOX15/15B, arachidonate 15-lipoxygenase activity (EC 1.13.11.33)
Where:
  AA = arachidonate
  ALOX15/15B = any of ALOX15:Fe2+, ALOX15B:Fe2+
  ALOX15:Fe2+ = complex of Fe2+, ALOX15
  ALOX15B:Fe2+ = complex of Fe2+, Alox15b
PMID: 18570379, 1662607, 11839751, 8334154, 17662651
Followed by: step 2
Leads on, in another pathway, to: ALOX5 oxidises 15S-HpETE to LXA4/B4

Step 2: 15S-HpETE is reduced to 15S-HETE by GPX1/2/4
Equation: 2 GSH + 15S-HpETE → 15S-HETE + GSSG + H2O
Takes place in: cytosol
Enzyme or catalyst: GPX1/2/4, glutathione peroxidase activity (EC 1.11.1.9)
Where:
  GSH = glutathionate(1-)
  GSSG = glutathione disulfide(2-)
  GPX1/2/4 = any of GPX1 tetramer, GPX2 tetramer, L-selenocysteine-residue-GPX4(?-197)
  GPX1 tetramer = complex of 4 L-selenocysteine residue-GPX1
  L-selenocysteine residue-GPX1: with L-selenocysteine residue at 49
  GPX2 tetramer = complex of 4 L-selenocysteine-residue-GPX2
  L-selenocysteine-residue-GPX2: with L-selenocysteine residue at 40
  L-selenocysteine-residue-GPX4(?-197): with L-selenocysteine residue at 73
PMID: 2501828

Step 3: Arachidonate is oxidised to 15R-HETE by Acetyl-PTGS2
Equation: NADPH + AA + O2 + H+ → NADP+ + 15R-HETE + H2O
Takes place in: cytosol
Enzyme or catalyst: Ac-PTGS2 dimer [endoplasmic reticulum membrane], oxidoreductase activity, acting on single donors with incorporation of molecular oxygen (active unit: O-acetyl-L-serine-PTGS2 (Ptgs2)) (EC 1.13)
Where:
  Ac-PTGS2 dimer = complex of PTGS2, O-acetyl-L-serine-PTGS2 (Ptgs2), heme b
  O-acetyl-L-serine-PTGS2 (Ptgs2): with O-acetyl-L-serine at 516
PMID: 7568157
Follows, from another pathway: ASA- acetylates PTGS2
Leads on, in another pathway, to: ALOX5 oxidises 15R-HETE to 15epi-LXA4/B4

Participating genes (6): Alox15, Alox15b, Gpx1, Gpx2, Gpx4, Ptgs2

Pathway: Synthesis of 15-eicosatetraenoic acid derivatives
Reactome R-RNO-2142770; GO: lipoxygenase pathway (GO:0019372)

Parent pathway: Arachidonate metabolism

PMID: 19244215